UMP biosynthesis via de novo pathway in Streptomyces tubercidicus

Class: Pyrimidine metabolism. Proteins placed by automatic annotation (unreviewed entries).

Sub-pathway: (S)-dihydroorotate from bicarbonate
Step 1 of 3: carbamoyl-phosphate synthase (glutamine-hydrolyzing) (EC 6.3.5.5); glutaminase (EC 3.5.1.2). Genes: carA (Stube_57640, A0A640V2D3)
  hydrogencarbonate + L-glutamine + 2 ATP + H2O = carbamoyl phosphate + L-glutamate + 2 ADP + phosphate + 2 H(+) [RHEA:18633]
  L-glutamine + H2O = L-glutamate + NH4(+) [RHEA:15889]
Step 1 of 3: carbamoyl-phosphate synthase (glutamine-hydrolyzing) (EC 6.3.5.5); carbamoyl-phosphate synthase (ammonia) (EC 6.3.4.16). Genes: carB (Stube_57650, A0A640V0L7)
  hydrogencarbonate + L-glutamine + 2 ATP + H2O = carbamoyl phosphate + L-glutamate + 2 ADP + phosphate + 2 H(+) [RHEA:18633]
  hydrogencarbonate + NH4(+) + 2 ATP = carbamoyl phosphate + 2 ADP + phosphate + 2 H(+) [RHEA:18029]
Step 2 of 3: aspartate carbamoyltransferase (EC 2.1.3.2). Genes: pyrB (Stube_57610, A0A640UY59)
  carbamoyl phosphate + L-aspartate = N-carbamoyl-L-aspartate + phosphate + H(+) [RHEA:20013]
Step 3 of 3: dihydroorotase (EC 3.5.2.3). Genes: pyrC (Stube_57620, A0A640UYZ0)
  (S)-dihydroorotate + H2O = N-carbamoyl-L-aspartate + H(+) [RHEA:24296]

Sub-pathway: orotate from (S)-dihydroorotate (quinone route)
Step 1 of 1: dihydroorotate dehydrogenase (quinone) (EC 1.3.5.2). Genes: pyrD (Stube_57660, A0A640UYC4)
  (S)-dihydroorotate + a quinone = orotate + a quinol [RHEA:30187]

Sub-pathway: UMP from orotate
Step 1 of 2: orotate phosphoribosyltransferase (EC 2.4.2.10). Genes: pyrE (Stube_35380, A0A640UWP5)
  orotidine 5'-phosphate + diphosphate = orotate + 5-phospho-alpha-D-ribose 1-diphosphate [RHEA:10380]
Step 2 of 2: orotidine-5'-phosphate decarboxylase (EC 4.1.1.23). Genes: pyrF (Stube_57670, A0A640V0J4)
  orotidine 5'-phosphate + H(+) = UMP + CO2 [RHEA:11596]
